Organism: Candidatus Phycosocius bacilliformis. Proteins placed by automatic annotation (unreviewed entries).

Sub-pathway: malonyl-CoA from acetyl-CoA
Step 1 of 1: biotin carboxylase (EC 6.3.4.14). Genes: accC (PbB2_00973, A0A2P2E8B3)
  N(6)-biotinyl-L-lysyl-[protein] + hydrogencarbonate + ATP = N(6)-carboxybiotinyl-L-lysyl-[protein] + ADP + phosphate + H(+) [RHEA:13501]
Step 1 of 1: acetyl-CoA carboxytransferase (EC 2.1.3.15). Genes: accD (PbB2_01568, A0A2P2EA13), accA (PbB2_02993, A0A2P2EE11)
  N(6)-carboxybiotinyl-L-lysyl-[protein] + acetyl-CoA = N(6)-biotinyl-L-lysyl-[protein] + malonyl-CoA [RHEA:54728]

Pathway: malonyl-CoA biosynthesis (lipid metabolism) in Candidatus Phycosocius bacilliformis.
